Organism: Cenchrus purpureus
Source: MapMan bin assignment (PLAZA 5.0)

Genes assigned to this bin (12):
GWHGAORA000403, GWHGAORA000404, GWHGAORA000405, GWHGAORA014274, GWHGAORA033513, GWHGAORA034003, GWHGAORA034069, GWHGAORA041309, GWHGAORA041326, GWHGAORA043216, GWHGAORA048933, GWHGAORA052967

MapMan bin: External stimuli response > toxic compounds > heavy metal > metallothionein
Identifier: 26.7.1.1
Parent bin: External stimuli response > toxic compounds > heavy metal
